MapMan bin: Photosynthesis > photophosphorylation > photosystem II > photosynthetic acclimation > non-photochemical quenching (NPQ) > qE/qZ-type quenching > xanthophyll cycle > zeaxanthin epoxidase (ZEP)
Species: Amborella trichopoda
Database: MapMan bin assignment (PLAZA 5.0)
Identifier: 1.1.1.5.3.1.2.2
Parent bin: Photosynthesis > photophosphorylation > photosystem II > photosynthetic acclimation > non-photochemical quenching (NPQ) > qE/qZ-type quenching > xanthophyll cycle

Genes assigned to this bin (2):
- ATR0605G380
- ATR1126G066
